A KEGG organism pathway
Organism: Brevundimonas vitis (Prokaryotes > Bacteria > Alphaproteobacteria > Brevundimonas)
Projected from a reference pathway through KEGG orthologs, so not all of it need apply to this organism.

[Genes]
JIP62_05405: 5-formyltetrahydrofolate cyclo-ligase [K01934; EC 6.3.3.2]
JIP62_03895: dihydrofolate reductase [K00287; EC 1.5.1.3]
JIP62_01710: serine hydroxymethyltransferase [K00600; EC 2.1.2.1]
JIP62_03885: thymidylate synthase [K00560; EC 2.1.1.45]
metH (JIP62_00725): methionine synthase [K00548; EC 2.1.1.13]
JIP62_00735: homocysteine S-methyltransferase family protein [K00548; EC 2.1.1.13]

Name of this pathway: Folate transport and metabolism - Brevundimonas vitis
KEGG pathway bvit04981
Class: Organismal Systems > Digestive system
